Pathway: Pinene, camphor and geraniol degradation - Luteibacter aegosomatis
KEGG pathway laeg00907
Organism: Luteibacter aegosomatis (Prokaryotes > Bacteria > other Gammaproteobacteria > Luteibacter)
The steps and any description are KEGG's general ones. This genome's genes are matched to them by orthology.
Only part of this genome's gene assignments is listed here.
Class: Metabolism > Metabolism of terpenoids and polyketides

[Reactions]
* 3-Hydroxy-3-(4-methylpent-3-en-1-yl)glutaryl-CoA => 7-Methyl-3-oxo-6-octenoyl-CoA. 3-Hydroxy-3-(4-methylpent-3-en-1-yl)glutaryl-CoA <=> 7-Methyl-3-oxo-6-octenoyl-CoA + Acetate (R08090, EC 4.1.3.4). Catalysed by hydroxymethylglutaryl-CoA lyase: L2Y94_07630.
* (2E)-5-Methylhexa-2,4-dienoyl-CoA => 3-Hydroxy-5-methylhex-4-enoyl-CoA. (2E)-5-Methylhexa-2,4-dienoyl-CoA + H2O <=> 3-Hydroxy-5-methylhex-4-enoyl-CoA (R08093, EC 4.2.1.17). Catalysed by 3-hydroxyacyl-CoA dehydrogenase / enoyl-CoA hydratase / 3-hydroxybutyryl-CoA epimerase: L2Y94_12825.
* 3-Hydroxy-5-methylhex-4-enoyl-CoA => 5-Methyl-3-oxo-4-hexenoyl-CoA. 3-Hydroxy-5-methylhex-4-enoyl-CoA + NAD+ <=> 5-Methyl-3-oxo-4-hexenoyl-CoA + NADH + H+ (R08094, EC 1.1.1.35). Catalysed by 3-hydroxyacyl-CoA dehydrogenase / enoyl-CoA hydratase / 3-hydroxybutyryl-CoA epimerase: L2Y94_12825.
* cis-2-Methyl-5-isopropylhexa-2,5-dienoyl-CoA => 3-Hydroxy-2,6-dimethyl-5-methylene-heptanoyl-CoA. cis-2-Methyl-5-isopropylhexa-2,5-dienoyl-CoA + H2O <=> 3-Hydroxy-2,6-dimethyl-5-methylene-heptanoyl-CoA (R06411, EC 4.2.1.17). Catalysed by 3-hydroxyacyl-CoA dehydrogenase / enoyl-CoA hydratase / 3-hydroxybutyryl-CoA epimerase: L2Y94_12825.
* trans-2-Methyl-5-isopropylhexa-2,5-dienoyl-CoA => 3-Hydroxy-2,6-dimethyl-5-methylene-heptanoyl-CoA. trans-2-Methyl-5-isopropylhexa-2,5-dienoyl-CoA + H2O <=> 3-Hydroxy-2,6-dimethyl-5-methylene-heptanoyl-CoA (R06412, EC 4.2.1.17). Catalysed by 3-hydroxyacyl-CoA dehydrogenase / enoyl-CoA hydratase / 3-hydroxybutyryl-CoA epimerase: L2Y94_12825.
* Links (R)-(+)-Citronellal and Citronellate. (R)-(+)-Citronellal + NAD+ + H2O <=> Citronellate + NADH + H+ (R08087, EC 1.2.1.-). Catalysed by citronellol/citronellal dehydrogenase: L2Y94_02915.
* Links (S)-(-)-Citronellal and Citronellate. (S)-(-)-Citronellal + NAD+ + H2O <=> Citronellate + NADH + H+ (R08096, EC 1.2.1.-). Catalysed by citronellol/citronellal dehydrogenase: L2Y94_02915.
* Links beta-Citronellol and (R)-(+)-Citronellal. beta-Citronellol + NAD+ <=> (R)-(+)-Citronellal + NADH + H+ (R10125, EC 1.1.1.-). Catalysed by citronellol/citronellal dehydrogenase: L2Y94_02915.
* Links (-)-Citronellol and (S)-(-)-Citronellal. (-)-Citronellol + NAD+ <=> (S)-(-)-Citronellal + NADH + H+ (R10126, EC 1.1.1.-). Catalysed by citronellol/citronellal dehydrogenase: L2Y94_02915.
